Phytohormone action > brassinosteroid > perception and signal transduction > receptor complex
Acer truncatum, MapMan bin assignment (PLAZA 5.0)

Identifier: 11.3.2.1
Parent bin: Phytohormone action > brassinosteroid > perception and signal transduction
Child terms with annotated genes: Phytohormone action > brassinosteroid > perception and signal transduction > receptor complex > receptor protein kinase (BRI/BRL) (3); Phytohormone action > brassinosteroid > perception and signal transduction > receptor complex > co-receptor protein kinase (BAK/SERK) (5); Phytohormone action > brassinosteroid > perception and signal transduction > receptor complex > receptor kinase inhibitor (BKI) (1); Phytohormone action > brassinosteroid > perception and signal transduction > receptor complex > signalling protein kinase (BSK) (7)

Phytohormone action > brassinosteroid > perception and signal transduction > receptor complex > receptor protein kinase (BRI/BRL) (3):
Atru.chr2.3907, Atru.chr4.748, Atru.chr11.988

Phytohormone action > brassinosteroid > perception and signal transduction > receptor complex > co-receptor protein kinase (BAK/SERK) (5):
- Atru.chr13.1888
- Atru.chr4.397
- Atru.chr6.1440
- Atru.chr6.929
- Atru.chr6.930

Phytohormone action > brassinosteroid > perception and signal transduction > receptor complex > receptor kinase inhibitor (BKI) (1):
- Atru.chr13.656

Phytohormone action > brassinosteroid > perception and signal transduction > receptor complex > signalling protein kinase (BSK) (7):
- Atru.chr5.16
- Atru.chr5.3503
- Atru.chr5.467
- Atru.chr3.4046
- Atru.chr9.2252
- Atru.chr13.157
- Atru.chr8.2114
